Glutathione biosynthesis in Salmonella enterica subsp. arizonae

Class: Sulfur metabolism. Proteins placed by automatic annotation (unreviewed entries).

Sub-pathway: glutathione from L-cysteine and L-glutamate
Step 1 of 2: glutamate--cysteine ligase (EC 6.3.2.2). Genes: gshA (NCTC7307_01308, A0A2X4WDX4)
  L-cysteine + L-glutamate + ATP = gamma-L-glutamyl-L-cysteine + ADP + phosphate + H(+) [RHEA:13285]
Step 2 of 2: glutathione synthase (EC 6.3.2.3). Genes: gshB (NCTC7307_00938, A0A2X4T1Y1)
  gamma-L-glutamyl-L-cysteine + glycine + ATP = glutathione + ADP + phosphate + H(+) [RHEA:13557]
